Pyruvate metabolism in Drosophila simulans
Subsystem of Path2Models BMID000000140272, a genome-scale metabolic model of Drosophila simulans. It holds 33 reactions and 51 genes.
The model assigns no subsystems; reactions are grouped by the KEGG pathway of their KEGG reaction, so a group may be only a fragment of its pathway. Arrows are two-way because the pipeline did not curate directions.

- succinate(2-) + Ubiquinone <=> Ubiquinol + fumarate(2-) in the intracellular. Succinate:ubiquinone oxidoreductase (EC 1.3.5.1), encoded by Dsim_GD10425 or Dsim_GD12763 or Dsim_GD17417 or Dsim_GD18356 or Dsim_GD20679 or Dsim_GD20687 or Dsim_GD25325.
- CoA + acetoacetyl-CoA(4-) <=> 2 acetyl-CoA(4-) in the intracellular. Acetyl-CoA:acetyl-CoA C-acetyltransferase (EC 2.3.1.16, 2.3.1.9), encoded by Dsim_GD13606 or Dsim_GD24579.
- dihydrolipoylprotein + acetyl-CoA(4-) <=> CoA + [Dihydrolipoyllysine-residue acetyltransferase] S-acetyldihydrolipoyllysine in the intracellular. acetyl-CoA:enzyme N6-(dihydrolipoyl)lysine S-acetyltransferase (EC 2.3.1.12), encoded by Dsim_GD23472.
- H(+) + [Dihydrolipoyllysine-residue acetyltransferase] S-acetyldihydrolipoyllysine + Thiamine diphosphate <=> 2-Hydroxyethyl-ThPP + Enzyme N6-(lipoyl)lysine in the intracellular. R03270 (EC 1.2.4.1), encoded by Dsim_GD16702 or Dsim_GD16703 or Dsim_GD21413.
- H(+) + H(+) + pyruvate + Thiamine diphosphate <=> CO(2) + 2-Hydroxyethyl-ThPP in the intracellular. pyruvate:thiamin diphosphate acetaldehydetransferase (decarboxylating) (EC 1.2.4.1, 2.2.1.6, 4.1.1.1), encoded by Dsim_GD16702 or Dsim_GD16703 or Dsim_GD21413.
- H(+) + oxaloacetate + GTP <=> CO(2) + GDP(2-) + phosphoenolpyruvate in the intracellular. GTP:oxaloacetate carboxy-lyase (adding GTP;phosphoenolpyruvate-forming) (EC 4.1.1.32), encoded by Dsim_GD11391 or Dsim_GD11392.
- H(+) + CO(2) + phosphoenolpyruvate + IDP <=> ITP(3-) + oxaloacetate in the intracellular. ITP:oxaloacetate carboxy-lyase (adding ITP; phosphoenolpyruvate-forming) (EC 4.1.1.32, 4.1.1.49), encoded by Dsim_GD11391 or Dsim_GD11392.
- H(+) + NADH(2-) + oxaloacetate <=> NAD(+) + (S)-malate in the intracellular. (S)-malate:NAD+ oxidoreductase (EC 1.1.1.299, 1.1.1.37, 1.1.1.38), encoded by Dsim_GD12684 or Dsim_GD14416 or Dsim_GD19217 or Dsim_GD22263.
- CO(2) + pyruvate + NADPH <=> NADP(+) + (S)-malate in the intracellular. (S)-Malate:NADP+ oxidoreductase(oxaloacetate-decarboxylating) (EC 1.1.1.38, 1.1.1.39, 1.1.1.40, 4.1.1.3), encoded by Dsim_GD20544 or Dsim_GD25536 or Dsim_GD25537 or Dsim_GD25538.
- NAD(+) + (S)-malate <=> NADH(2-) + CO(2) + pyruvate in the intracellular. (S)-malate:NAD+ oxidoreductase (decarboxylating) (EC 1.1.1.38, 1.1.1.39, 1.1.1.40, 4.1.1.3), encoded by Dsim_GD20544 or Dsim_GD25536 or Dsim_GD25537 or Dsim_GD25538.
- H(+) + CO(2) + reduced ferredoxin + acetyl-CoA(4-) <=> CoA + oxidized ferredoxin + pyruvate in the intracellular. pyruvate:ferredoxin 2-oxidoreductase (CoA-acetylating) (EC 1.2.7.-, 1.2.7.1), encoded by Dsim_GD14729 or Dsim_GD16702 or Dsim_GD16703 or Dsim_GD21413 or Dsim_GD23472.
- H(+) + NADH(2-) + pyruvate <=> (S)-lactate + NAD(+) in the intracellular. (S)-Lactate:NAD+ oxidoreductase (EC 1.1.1.27), encoded by Dsim_GD10977 or Dsim_GD13128.
- 2 H(+) + pyruvate + 2 ferrocytochrome c <=> (S)-lactate + 2 ferricytochrome c in the intracellular. (S)-Lactate:ferricytochrome-c 2-oxidoreductase (EC 1.1.2.3), encoded by Dsim_GD10977 or Dsim_GD13128.
- pyruvate + (S)-malate <=> (S)-lactate + oxaloacetate in the intracellular. (S)-Lactate:oxaloacetate oxidoreductase (EC 1.1.99.7), encoded by Dsim_GD10977 or Dsim_GD13128.
- pyruvate + ATP + bicarbonate <=> H(+) + oxaloacetate + ADP + phosphate in the intracellular. Pyruvate:carbon-dioxide ligase (ADP-forming) (EC 6.4.1.1), encoded by Dsim_GD10045.
- CO(2) + ADP + phosphoenolpyruvate <=> ATP + oxaloacetate in the intracellular. ATP:oxaloacetate carboxy-lyase (transphosphorylating;phosphoenolpyruvate-forming) (EC 4.1.1.49), encoded by Dsim_GD11391 or Dsim_GD11392.
- H(+) + oxaloacetate + phosphate <=> CO(2) + H2O + phosphoenolpyruvate in the intracellular. phosphate:oxaloacetate carboxy-lyase (adding phosphate;phosphoenolpyruvate-forming) (EC 4.1.1.31), encoded by Dsim_GD11391 or Dsim_GD11392.
- H(+) + oxaloacetate <=> CO(2) + pyruvate in the intracellular. oxaloacetate carboxy-lyase (pyruvate-forming) (EC 1.1.1.38, 1.1.1.40, 4.1.1.-, 4.1.1.3), encoded by Dsim_GD10045.
- pyruvate + ATP <=> H(+) + ADP + phosphoenolpyruvate in the intracellular. ATP:pyruvate 2-O-phosphotransferase (EC 2.7.1.40), encoded by Dsim_GD12403 or Dsim_GD14986 or Dsim_GD20939 or Dsim_GD20940 or Dsim_GD23184 or Dsim_GD16337 or Dsim_GD16785 or Dsim_GD17175 or Dsim_GD18638.
- pyruvate + ribonucleoside triphosphate <=> ribonucleoside diphosphate + phosphoenolpyruvate in the intracellular. NTP:pyruvate O2-phosphotransferase (EC 2.7.1.40), encoded by Dsim_GD12403 or Dsim_GD14986 or Dsim_GD20939 or Dsim_GD20940 or Dsim_GD23184.
- H2O + pyruvate + ATP <=> 2 H(+) + AMP + phosphoenolpyruvate + phosphate in the intracellular. ATP:pyruvate,water phosphotransferase (EC 2.7.9.2), encoded by Dsim_GD12403 or Dsim_GD14986 or Dsim_GD20939 or Dsim_GD20940 or Dsim_GD23184.
- CoA + pyruvate <=> acetyl-CoA(4-) + formate in the intracellular. Acetyl-CoA:formate C-acetyltransferase (EC 1.97.1.4, 2.3.1.54), encoded by Dsim_GD14729 or Dsim_GD16702 or Dsim_GD16703 or Dsim_GD21413 or Dsim_GD23472.
- H(+) + AMP + acetyl-CoA(4-) <=> CoA + acetyl AMP in the intracellular. acetyl adenylate:CoA acetyltransferase (EC 6.2.1.1), encoded by Dsim_GD12130.
- H(+) + acetate + ATP <=> diphosphate(3-) + acetyl AMP in the intracellular. ATP:acetate adenylyltransferase (EC 6.2.1.1), encoded by Dsim_GD12130.
- H(+) + malonyl-CoA(5-) + ADP + phosphate <=> acetyl-CoA(4-) + ATP + bicarbonate in the intracellular. Acetyl-CoA:carbon-dioxide ligase (ADP-forming) (EC 6.4.1.2), encoded by Dsim_GD10202.
- CoA + acetate + ATP <=> acetyl-CoA(4-) + ADP + phosphate in the intracellular. Acetate:CoA ligase (ADP-forming) (EC 6.2.1.13), encoded by Dsim_GD12130.
- H2O + acetaldehyde + NAD(+) <=> 2 H(+) + NADH(2-) + acetate in the intracellular. Acetaldehyde:NAD+ oxidoreductase (EC 1.17.1.4, 1.2.1.18, 1.2.1.19, 1.2.1.21, 1.2.1.22, 1.2.1.24, 1.2.1.28, 1.2.1.3, 1.2.1.31, 1.2.1.32, 1.2.1.36, 1.2.1.39, 1.2.1.41, 1.2.1.46, 1.2.1.47, 1.2.1.48, 1.2.1.5, 1.2.1.69, 1.2.1.8, 1.5.1.12), encoded by Dsim_GD12292 or Dsim_GD18107 or Dsim_GD23600.
- H2O + NADP(+) + acetaldehyde <=> 2 H(+) + acetate + NADPH in the intracellular. Acetaldehyde:NADP+ oxidoreductase (EC 1.2.1.3, 1.2.1.4, 1.2.1.5), encoded by Dsim_GD12292 or Dsim_GD18107 or Dsim_GD23600.
- H2O + acetyl phosphate(2-) <=> H(+) + acetate + phosphate in the intracellular. Acetyl phosphate phosphohydrolase (EC 3.6.1.7), encoded by Dsim_GD10999 or Dsim_GD16088 or Dsim_GD19440 or Dsim_GD23938.
- H(+) + NADH(2-) + Enzyme N6-(lipoyl)lysine <=> dihydrolipoylprotein + NAD(+) in the intracellular. enzyme N6-(dihydrolipoyl)lysine:NAD+ oxidoreductase (EC 1.8.1.4), encoded by Dsim_GD14729 or Dsim_GD14681 or Dsim_GD17620 or Dsim_GD18745.
- H(+) + NADH(2-) + methylglyoxal <=> NAD(+) + (R)-lactaldehyde in the intracellular. (R)-Lactaldehyde:NAD+ oxidoreductase (EC 1.1.1.21, 1.1.1.78, 1.1.1.79), encoded by Dsim_GD19816.
- methylglyoxal + glutathione <=> (R)-S-lactoylglutathionate(1-) in the intracellular. (R)-S-Lactoylglutathione methylglyoxal-lyase (isomerizing) (EC 4.4.1.5), encoded by Dsim_GD10263.
- H(+) + (R)-lactate + glutathione <=> (R)-S-lactoylglutathionate(1-) + H2O in the intracellular. (R)-S-Lactoylglutathione hydrolase (EC 3.1.2.6), encoded by Dsim_GD14908.

Genes: Dsim_GD12292, Dsim_GD18107, Dsim_GD23600, Dsim_GD16702, Dsim_GD16703, Dsim_GD21413, Dsim_GD23472, Dsim_GD10977, Dsim_GD13128, Dsim_GD12403, Dsim_GD14986, Dsim_GD20939, Dsim_GD20940, Dsim_GD23184, Dsim_GD16337, Dsim_GD16785, Dsim_GD17175, Dsim_GD18638, Dsim_GD14729, Dsim_GD14681, Dsim_GD17620, Dsim_GD18745, Dsim_GD11391, Dsim_GD11392, Dsim_GD10425, Dsim_GD12763, Dsim_GD17417, Dsim_GD18356, Dsim_GD20679, Dsim_GD20687, Dsim_GD25325, Dsim_GD12684, Dsim_GD14416, Dsim_GD19217, Dsim_GD22263, Dsim_GD10045, Dsim_GD13606, Dsim_GD24579, Dsim_GD10263, Dsim_GD14908, Dsim_GD20544, Dsim_GD25536, Dsim_GD25537, Dsim_GD25538, Dsim_GD12130, Dsim_GD10202, Dsim_GD19816, Dsim_GD10999, Dsim_GD16088, Dsim_GD19440, Dsim_GD23938